Organism: Archaeoglobus sulfaticallidus PM70-1. Proteins placed by automatic annotation (unreviewed entries).

Member: pyridoxal 5'-phosphate synthase (glutamine hydrolyzing) (EC 4.3.3.6). Genes: pdxS (Asulf_00282, N0BJI8)
  aldehydo-D-ribose 5-phosphate + D-glyceraldehyde 3-phosphate + L-glutamine = pyridoxal 5'-phosphate + L-glutamate + phosphate + 3 H2O + H(+) [RHEA:31507]
Member: pyridoxal 5'-phosphate synthase (glutamine hydrolyzing) (EC 4.3.3.6); glutaminase (EC 3.5.1.2). Genes: pdxT (Asulf_00283, N0BIL8)
  aldehydo-D-ribose 5-phosphate + D-glyceraldehyde 3-phosphate + L-glutamine = pyridoxal 5'-phosphate + L-glutamate + phosphate + 3 H2O + H(+) [RHEA:31507]
  L-glutamine + H2O = L-glutamate + NH4(+) [RHEA:15889]

Pathway: pyridoxal 5'-phosphate biosynthesis (cofactor biosynthesis) in Archaeoglobus sulfaticallidus PM70-1.
